Organism: Streptomyces lavendulae subsp. lavendulae. Proteins placed by automatic annotation (unreviewed entries).

Sub-pathway: NH(3) and pyruvate from L-alanine
Step 1 of 1: alanine dehydrogenase (EC 1.4.1.1). Genes: ald1 (SLAV_28580, A0A2K8PNX8)
  L-alanine + NAD(+) + H2O = pyruvate + NH4(+) + NADH + H(+) [RHEA:18405]

Pathway: L-alanine degradation via dehydrogenase pathway (amino-acid degradation) in Streptomyces lavendulae subsp. lavendulae.
